Oxidative phosphorylation in Sulfuriferula multivorans

Class: Energy metabolism. Proteins placed by automatic annotation (unreviewed entries).

Member: cytochrome-c oxidase (EC 7.1.1.9). Genes: SFMTTN_0518 (A0A401JAS9), SFMTTN_1606 (A0A401JDP7), SFMTTN_1616 (A0A401JDQ9)
  4 Fe(II)-[cytochrome c] + O2 + 8 H(+)(in) = 4 Fe(III)-[cytochrome c] + 2 H2O + 4 H(+)(out) [RHEA:11436]
Other members. Genes: SFMTTN_0521 (A0A401JAY8), SFMTTN_1619 (A0A401JDQ6)
